Organism: Tolypocladium paradoxum. Proteins placed by automatic annotation (unreviewed entries).

Sub-pathway: 7,8-dihydrofolate from 2-amino-4-hydroxy-6-hydroxymethyl-7,8-dihydropteridine diphosphate and 4-aminobenzoate
Step 1 of 2: dihydropteroate synthase (EC 2.5.1.15); 2-amino-4-hydroxy-6-hydroxymethyldihydropteridine diphosphokinase (EC 2.7.6.3); dihydroneopterin aldolase (EC 4.1.2.25). Genes: TPAR_04179 (A0A2S4KZJ5)
  (7,8-dihydropterin-6-yl)methyl diphosphate + 4-aminobenzoate = 7,8-dihydropteroate + diphosphate [RHEA:19949]
  6-hydroxymethyl-7,8-dihydropterin + ATP = (7,8-dihydropterin-6-yl)methyl diphosphate + AMP + H(+) [RHEA:11412]
  7,8-dihydroneopterin = 6-hydroxymethyl-7,8-dihydropterin + glycolaldehyde [RHEA:10540]

Not placed at a step:
Other members. Genes: TPAR_06305 (A0A2S4KTJ9)

Pathway: tetrahydrofolate biosynthesis (cofactor biosynthesis) in Tolypocladium paradoxum.
